# hsa-miR-196b-5p
Organism: Homo sapiens
Evidence: text mining, prediction, high-throughput screens or automatic expansion of pathway diagrams; not curated as such by hand
Identifier: MIMAT0001080

Text-mined or predicted regulation:
- Transcription factors without a cited paper, each regulates transcription of hsa-miR-196b-5p: CTBP2, SUZ12, TCF12 [ENCODE]